LPS lipid A biosynthesis in Acinetobacter rongchengensis

Class: Bacterial outer membrane biogenesis. Proteins placed by automatic annotation (unreviewed entries).

Member: glucosamine-1-phosphate N-acetyltransferase (EC 2.3.1.157); UDP-N-acetylglucosamine diphosphorylase (EC 2.7.7.23). Genes: glmU (D7V20_16865, A0A3A8EP26)
  alpha-D-glucosamine 1-phosphate + acetyl-CoA = N-acetyl-alpha-D-glucosamine 1-phosphate + CoA + H(+) [RHEA:13725]
  N-acetyl-alpha-D-glucosamine 1-phosphate + UTP + H(+) = UDP-N-acetyl-alpha-D-glucosamine + diphosphate [RHEA:13509]
Member: UDP-3-O-(3-hydroxymyristoyl)glucosamine N-acyltransferase (EC 2.3.1.191). Genes: lpxD (D7V20_00390, A0A3A8FEQ6)
  a UDP-3-O-[(3R)-3-hydroxyacyl]-alpha-D-glucosamine + a (3R)-hydroxyacyl-[ACP] = a UDP-2-N,3-O-bis[(3R)-3-hydroxyacyl]-alpha-D-glucosamine + holo-[ACP] + H(+) [RHEA:53836]
Member: lipid-A-disaccharide synthase (EC 2.4.1.182). Genes: lpxB (D7V20_00635, A0A3A8FD33)
  a lipid X + a UDP-2-N,3-O-bis[(3R)-3-hydroxyacyl]-alpha-D-glucosamine = a lipid A disaccharide + UDP + H(+) [RHEA:67828]
